Biotin metabolism - Peribacillus butanolivorans
KEGG pathway pbut00780
Organism: Peribacillus butanolivorans (Prokaryotes > Bacteria > Bacilli > Peribacillus)
The steps and any description are KEGG's general ones. This genome's genes are matched to them by orthology.
Class: Metabolism > Metabolism of cofactors and vitamins

Biotin (vitamin H or vitamin B7) is the essential cofactor of biotin-dependent carboxylases, such as pyruvate carboxylase and acetyl-CoA carboxylase. Mammals cannot synthesize biotin, while in bacteria, fungi, and plants it is synthesized from pimelate thioester through different pathways. In E. coli and many organisms, pimelate thioester is derived from malonyl-ACP. The pathway starts with the methylation to malonyl-ACP methyl ester, followed by the fatty acid chain elongation cycle to form pimeloyl-ACP methyl ester, which is then demethylated to form pimeloyl-ACP. Pimeloyl-ACP is converted to biotin through the final four steps in the biotin bicyclic ring assembly, which are conserved among biotin-producing organisms. In B. subtilis, biotin is derived from pimeloyl-ACP formed by oxidative cleavage of long-chain acyl-ACPs. Some bacteria synthesize biotin from pimeloyl-CoA derived from pimelate. Biotin is covalently attached to biotin-dependent carboxylase by biotin protein ligase, also known as holocarboxylase synthase in mammals, to form an active holocarboxylase. After degradation of the biotinylated carboxylase into biocytin, it is further degraded by biotinidase to release free biotin, which is recycled in holocarboxylase synthesis. Biotin is catabolized by beta-oxidation of the valeric acid side chain or oxidation of sulfur in the heterocyclic ring.

## Pimeloyl-ACP biosynthesis, BioC-BioH pathway, malonyl-ACP => pimeloyl-ACP (module M00572, complete in this genome)
(1) Malonyl-[acyl-carrier protein] => Malonyl-[acp] methyl ester. S-Adenosyl-L-methionine + Malonyl-[acyl-carrier protein] <=> S-Adenosyl-L-homocysteine + Malonyl-[acp] methyl ester (R09543, EC 2.1.1.197). Catalysed by malonyl-CoA O-methyltransferase: bioC (DTO10_14145).
(2) Malonyl-[acp] methyl ester => 3-Ketoglutaryl-[acp] methyl ester. Malonyl-[acp] methyl ester + Malonyl-[acyl-carrier protein] <=> 3-Ketoglutaryl-[acp] methyl ester + CO2 + Acyl-carrier protein (R10115, EC 2.3.1.179). Catalysed by 3-oxoacyl-[acyl-carrier-protein] synthase II: fabF (DTO10_18680).
(3) 3-Ketoglutaryl-[acp] methyl ester => 3-Hydroxyglutaryl-[acp] methyl ester. 3-Ketoglutaryl-[acp] methyl ester + NADPH + H+ <=> 3-Hydroxyglutaryl-[acp] methyl ester + NADP+ (R10116, EC 1.1.1.100). Catalysed by 3-oxoacyl-[acyl-carrier protein] reductase: DTO10_01300, DTO10_06810, DTO10_08335, DTO10_19545, fabG (DTO10_20370), DTO10_20940, DTO10_22425, DTO10_24240, DTO10_25445, DTO10_25835.
(4) 3-Hydroxyglutaryl-[acp] methyl ester => Enoylglutaryl-[acp] methyl ester. 3-Hydroxyglutaryl-[acp] methyl ester <=> Enoylglutaryl-[acp] methyl ester + H2O (R10117, EC 4.2.1.59). Catalysed by 3-hydroxyacyl-[acyl-carrier-protein] dehydratase: fabZ (DTO10_06910), fabZ (DTO10_10540).
(5) Enoylglutaryl-[acp] methyl ester => Glutaryl-[acp] methyl ester. Enoylglutaryl-[acp] methyl ester + NADPH + H+ <=> Glutaryl-[acp] methyl ester + NADP+ (R10118, EC 1.3.1.10). Catalysed by enoyl-[acyl-carrier protein] reductase I: fabI (DTO10_18790).
(6) Glutaryl-[acp] methyl ester => 3-Ketopimeloyl-[acp] methyl ester. Glutaryl-[acp] methyl ester + Malonyl-[acyl-carrier protein] <=> 3-Ketopimeloyl-[acp] methyl ester + CO2 + Acyl-carrier protein (R10119, EC 2.3.1.179). Catalysed by 3-oxoacyl-[acyl-carrier-protein] synthase II: fabF.
(7) 3-Ketopimeloyl-[acp] methyl ester => 3-Hydroxypimeloyl-[acp] methyl ester. 3-Ketopimeloyl-[acp] methyl ester + NADPH + H+ <=> 3-Hydroxypimeloyl-[acp] methyl ester + NADP+ (R10120, EC 1.1.1.100). Catalysed by 3-oxoacyl-[acyl-carrier protein] reductase: DTO10_01300, DTO10_06810, DTO10_08335, DTO10_19545, fabG, DTO10_20940, DTO10_22425, DTO10_24240, DTO10_25445, DTO10_25835.
(8) 3-Hydroxypimeloyl-[acp] methyl ester => Enoylpimeloyl-[acp] methyl ester. 3-Hydroxypimeloyl-[acp] methyl ester <=> Enoylpimeloyl-[acp] methyl ester + H2O (R10121, EC 4.2.1.59). Catalysed by 3-hydroxyacyl-[acyl-carrier-protein] dehydratase: fabZ.
(9) Enoylpimeloyl-[acp] methyl ester => Pimeloyl-[acyl-carrier protein] methyl ester. Enoylpimeloyl-[acp] methyl ester + NADPH + H+ <=> Pimeloyl-[acyl-carrier protein] methyl ester + NADP+ (R10122, EC 1.3.1.10). Catalysed by enoyl-[acyl-carrier protein] reductase I: fabI.
(10) Pimeloyl-[acyl-carrier protein] methyl ester => Pimeloyl-[acyl-carrier protein]. Pimeloyl-[acyl-carrier protein] methyl ester + H2O <=> Pimeloyl-[acyl-carrier protein] + Methanol (R09725, EC 3.1.1.85). Catalysed by pimeloyl-[acyl-carrier protein] methyl ester esterase: DTO10_14150.

## Biotin biosynthesis, pimeloyl-ACP/CoA => biotin (module M00123, complete in this genome)
(1) Pimeloyl-[acyl-carrier protein] => 8-Amino-7-oxononanoate. Pimeloyl-[acyl-carrier protein] + L-Alanine <=> 8-Amino-7-oxononanoate + Acyl-carrier protein + CO2 (R10124, EC 2.3.1.47). Catalysed by 8-amino-7-oxononanoate synthase: bioF (DTO10_08220), bioF (DTO10_14155).
(2) New starting compound: Pimeloyl-CoA => 8-Amino-7-oxononanoate. Pimeloyl-CoA + L-Alanine <=> 8-Amino-7-oxononanoate + CoA + CO2 (R03210, EC 2.3.1.47). Catalysed by 8-amino-7-oxononanoate synthase: bioF.
(3) 8-Amino-7-oxononanoate => 7,8-Diaminononanoate. S-Adenosyl-L-methionine + 8-Amino-7-oxononanoate <=> S-Adenosyl-4-methylthio-2-oxobutanoate + 7,8-Diaminononanoate (R03231, EC 2.6.1.62). Catalysed by adenosylmethionine---8-amino-7-oxononanoate aminotransferase: bioA (DTO10_08240).
(4) 7,8-Diaminononanoate => Dethiobiotin. ATP + 7,8-Diaminononanoate + CO2 <=> ADP + Orthophosphate + Dethiobiotin (R03182, EC 6.3.3.3). Catalysed by dethiobiotin synthetase: bioD (DTO10_08235).
(5) Dethiobiotin => Biotin. Dethiobiotin + Sulfur donor + 2 S-Adenosyl-L-methionine + 2 e- + 2 H+ <=> Biotin + 2 L-Methionine + 2 5'-Deoxyadenosine (R01078, EC 2.8.1.6). Catalysed by biotin synthase: DTO10_08215.

## Further reactions
- 8-Amino-7-(carboxyamino)nonanoate => Dethiobiotin. 8-Amino-7-(carboxyamino)nonanoate + ATP <=> Dethiobiotin + ADP + Orthophosphate (R12934, EC 6.3.3.3). Catalysed by dethiobiotin synthetase: bioD.
- Biotin => Biotinyl-5'-AMP. ATP + Biotin <=> Diphosphate + Biotinyl-5'-AMP (R01074, EC 6.3.4.15). Catalysed by BirA family transcriptional regulator, biotin operon repressor / biotin---[acetyl-CoA-carboxylase] ligase: DTO10_02180.
- Biotinyl-5'-AMP => Holo-[carboxylase]. Biotinyl-5'-AMP + Apo-[carboxylase] <=> AMP + Holo-[carboxylase] (R05145, EC 6.3.4.15). Catalysed by BirA family transcriptional regulator, biotin operon repressor / biotin---[acetyl-CoA-carboxylase] ligase: DTO10_02180.

## Modules complete in this genome
- Biotin biosynthesis, pimeloyl-ACP/CoA => biotin (M00123)
- Pimeloyl-ACP biosynthesis, BioC-BioH pathway, malonyl-ACP => pimeloyl-ACP (M00572)
